One subsystem of EMBL GEMs Verrucosispora sediminis CGMCC 4 3550, a genome-scale metabolic model of Verrucosispora sediminis CGMCC 4 3550: 4 reactions and 3 genes.
The model file names no subsystems; reactions are grouped by the subsystem or pathway that their identifiers have in BiGG, VMH, KEGG or MetaCyc, so a group may be only a fragment of its pathway.

- 2 H2O + Alpha-L-Arabinan (3 subunits) → 3 L-Arabinose in the extracellular space. Alpha-N-arabinofuranosidase, encoded by WP_093402227.1.
- H+ [extracellular space] + Ribitol [extracellular space] → H+ [cytosol] + Ribitol [cytosol]. Ribitol transport in via proton symporter, no gene assigned.
- NAD+ + Ribitol ⇌ H+ + NADH + D-Ribulose in the cytosol. Ribitol dehydrogenase (EC 1.1.1.56), encoded by WP_093408043.1.
- ATP + D-Ribulose → ADP + H+ + D-Ribulose 5-phosphate in the cytosol. RBK Dr (EC 2.7.1.16, 2.7.1.47), encoded by WP_093402461.1.

Genes: WP_093402227.1, WP_093402461.1, WP_093408043.1

Subsystem: Pentose and glucuronate interconversions